Organism: Pelomicrobium methylotrophicum. Proteins placed by automatic annotation (unreviewed entries).

Other members. Genes: efp (FR698_08370, A0A5C7EK15), efp (FR698_00255, A0A5C7EPS7)

Pathway: polypeptide chain elongation (protein biosynthesis) in Pelomicrobium methylotrophicum.
